Organism: Elaeis guineensis
Source: MapMan bin assignment (PLAZA 5.0)

Genes assigned to this bin (19):
p5.00_sc00061_p0054 p5.00_sc00272_p0008 p5.00_sc00306_p0011 p5.00_sc00043_p0078 p5.00_sc00044_p0013 p5.00_sc00150_p0034 p5.00_sc00030_p0052 p5.00_sc00145_p0015 p5.00_sc00136_p0015 p5.00_sc00264_p0018 p5.00_sc00072_p0045 p5.00_sc00275_p0011 p5.00_sc00127_p0059 p5.00_sc00043_p0079 p5.00_sc00145_p0014 p5.00_sc00044_p0014 p5.00_sc00043_p0077 p5.00_sc00074_p0038 p5.00_sc00044_p0012

MapMan bin: Solute transport > channels > CorA family > metal cation transporter (MRS/MGT)
Identifier: 24.3.3.1
Parent bin: Solute transport > channels > CorA family
